# Sulfur relay system - Limnobacter thiooxidans
KEGG pathway lto04122
Organism: Limnobacter thiooxidans (Prokaryotes > Bacteria > Betaproteobacteria > Limnobacter)
The steps and any description are KEGG's general ones. This genome's genes are matched to them by orthology.
Class: Genetic Information Processing > Folding, sorting and degradation

## Interactions and regulation (reference wiring, genes placed by orthology)
  Key: -> activation, -| inhibition, => induced expression, =| repressed expression, --- binding, -+- dissociation, ..> indirect effect, -/- lost interaction, ... state change.
  RGQ30_11380 [iscS] -> RGQ30_06150 [tusA]
  moaD/RGQ30_09350 [moaD] --- moeB
  moaD/RGQ30_09350 [moaD] -> moaE
  RGQ30_11380 [iscS] -> moeB

## Genes
  RGQ30_11380: IscS subfamily cysteine desulfurase [K04487; EC 2.8.1.7]
  RGQ30_06150: sulfurtransferase TusA family protein [K04085; EC 2.8.1.-]
  mnmA (RGQ30_26790): tRNA 2-thiouridine(34) synthase MnmA [K00566; EC 2.8.1.13]
  moaE (RGQ30_13340): molybdopterin synthase catalytic subunit MoaE [K03635; EC 2.8.1.12]
  moaA (RGQ30_15050): GTP 3',8-cyclase MoaA [K03639; EC 4.1.99.22]
  RGQ30_09350: hypothetical protein [K03636]
  moaD (RGQ30_13330): molybdopterin synthase sulfur carrier subunit [K03636]
  moeB (RGQ30_01790): molybdopterin-synthase adenylyltransferase MoeB [K21029; EC 2.7.7.80]
  moaC (RGQ30_07760): cyclic pyranopterin monophosphate synthase MoaC [K03637; EC 4.6.1.17]
  mog (RGQ30_16530): molybdopterin adenylyltransferase [K03831; EC 2.7.7.75]
  thiS (RGQ30_26050): sulfur carrier protein ThiS [K03154]
